# Histidine metabolism - Pseudoalteromonas espejiana
KEGG pathway pea00340
Organism: Pseudoalteromonas espejiana (Prokaryotes > Bacteria > other Gammaproteobacteria > Pseudoalteromonas)
Derived from the reference map by orthology, which does not show that the pathway is active here.
Class: Metabolism > Amino acid metabolism

## Histidine biosynthesis, PRPP => histidine (module M00026, complete in this genome)
Step 1: 5-Phospho-alpha-D-ribose 1-diphosphate <=> 1-(5-Phospho-D-ribosyl)-ATP. 1-(5-Phospho-D-ribosyl)-ATP + Diphosphate <=> ATP + 5-Phospho-alpha-D-ribose 1-diphosphate (R01071, EC 2.4.2.17). Catalysed by ATP phosphoribosyltransferase: hisG (PESP_b0773).
Step 2: 1-(5-Phospho-D-ribosyl)-ATP => Phosphoribosyl-AMP. 1-(5-Phospho-D-ribosyl)-ATP + H2O <=> Phosphoribosyl-AMP + Diphosphate (R04035, EC 3.6.1.31). Catalysed by phosphoribosyl-AMP cyclohydrolase / phosphoribosyl-ATP pyrophosphohydrolase: hisIE (PESP_b0763).
Step 3: Phosphoribosyl-AMP => 5-(5-Phospho-D-ribosylaminoformimino)-1-(5-phosphoribosyl)-imidazole-4-carboxamide. Phosphoribosyl-AMP + H2O <=> 5-(5-Phospho-D-ribosylaminoformimino)-1-(5-phosphoribosyl)-imidazole-4-carboxamide (R04037, EC 3.5.4.19). Catalysed by phosphoribosyl-AMP cyclohydrolase / phosphoribosyl-ATP pyrophosphohydrolase: hisIE.
Step 4: 5-(5-Phospho-D-ribosylaminoformimino)-1-(5-phosphoribosyl)-imidazole-4-carboxamide <=> N-(5'-Phospho-D-1'-ribulosylformimino)-5-amino-1-(5''-phospho-D-ribosyl)-4-imidazolecarboxamide (R04640, EC 5.3.1.16). Catalysed by phosphoribosylformimino-5-aminoimidazole carboxamide ribotide isomerase: hisA (PESP_b0765).
Step 5: N-(5'-Phospho-D-1'-ribulosylformimino)-5-amino-1-(5''-phospho-D-ribosyl)-4-imidazolecarboxamide => D-erythro-1-(Imidazol-4-yl)glycerol 3-phosphate. N-(5'-Phospho-D-1'-ribulosylformimino)-5-amino-1-(5''-phospho-D-ribosyl)-4-imidazolecarboxamide + L-Glutamine <=> D-erythro-1-(Imidazol-4-yl)glycerol 3-phosphate + 1-(5'-Phosphoribosyl)-5-amino-4-imidazolecarboxamide + L-Glutamate (R04558, EC 4.3.2.10). Catalysed by imidazole glycerol-phosphate synthase subunit HisF: hisF (PESP_b0764); imidazole glycerol-phosphate synthase subunit HisH: hisH (PESP_b0767).
Step 6: D-erythro-1-(Imidazol-4-yl)glycerol 3-phosphate => 3-(Imidazol-4-yl)-2-oxopropyl phosphate. D-erythro-1-(Imidazol-4-yl)glycerol 3-phosphate <=> 3-(Imidazol-4-yl)-2-oxopropyl phosphate + H2O (R03457, EC 4.2.1.19). Catalysed by imidazoleglycerol-phosphate dehydratase / histidinol-phosphatase: hisB (PESP_b0768).
Step 7: 3-(Imidazol-4-yl)-2-oxopropyl phosphate <=> L-Histidinol phosphate. L-Histidinol phosphate + 2-Oxoglutarate <=> 3-(Imidazol-4-yl)-2-oxopropyl phosphate + L-Glutamate (R03243, EC 2.6.1.9). Catalysed by histidinol-phosphate aminotransferase: hisC (PESP_b0769).
Step 8: L-Histidinol phosphate => L-Histidinol. L-Histidinol phosphate + H2O <=> L-Histidinol + Orthophosphate (R03013, EC 3.1.3.15). Catalysed by imidazoleglycerol-phosphate dehydratase / histidinol-phosphatase: hisB.
Step 9: L-Histidinol => L-Histidinal. L-Histidinol + NAD+ <=> L-Histidinal + NADH + H+ (R03012, EC 1.1.1.23). Catalysed by histidinol dehydrogenase: hisD (PESP_b0771).
Step 10: L-Histidinal => L-Histidine. L-Histidinal + H2O + NAD+ <=> L-Histidine + NADH + H+ (R01163, EC 1.1.1.23). Catalysed by histidinol dehydrogenase: hisD.

## Histidine degradation, histidine => N-formiminoglutamate => glutamate (module M00045, complete in this genome)
Step 1: L-Histidine => Urocanate. L-Histidine <=> Urocanate + Ammonia (R01168, EC 4.3.1.3). Catalysed by histidine ammonia-lyase: hutH (PESP_a0347).
Step 2: Urocanate => 4-Imidazolone-5-propanoate. 4-Imidazolone-5-propanoate <=> Urocanate + H2O (R02914, EC 4.2.1.49). Catalysed by urocanate hydratase: hutU (PESP_a0348).
Step 3: 4-Imidazolone-5-propanoate => N-Formimino-L-glutamate. 4-Imidazolone-5-propanoate + H2O <=> N-Formimino-L-glutamate (R02288, EC 3.5.2.7). Catalysed by imidazolonepropionase: hutI (PESP_a0351).
Step 4: N-Formimino-L-glutamate => N-Formyl-L-glutamate. Reaction R02286. No gene is listed for this step.
Step 5: N-Formyl-L-glutamate => L-Glutamate. Reaction R00525. No gene is listed for this step.
- Alternative to steps 4-5: N-Formimino-L-glutamate => L-Glutamate. N-Formimino-L-glutamate + H2O <=> L-Glutamate + Formamide (R02285, EC 3.5.3.8). Catalysed by formiminoglutamase: hutG (PESP_a0353).

## Further reactions
- L-Glutamate + L-Cysteine => gamma-L-Glutamyl-L-cysteine. ATP + L-Glutamate + L-Cysteine <=> ADP + Orthophosphate + gamma-L-Glutamyl-L-cysteine (R00894, EC 6.3.2.2). Catalysed by glutamate---cysteine ligase: gshA (PESP_a1214).
- L-Histidine => Hercynine. L-Histidine + 3 S-Adenosyl-L-methionine + H+ <=> Hercynine + 3 S-Adenosyl-L-homocysteine (R01169, EC 2.1.1.44). Catalysed by L-histidine Nalpha-methyltransferase: PESP_a1853.

## Modules complete in this genome
- Histidine biosynthesis, PRPP => histidine (M00026)
- Histidine degradation, histidine => N-formiminoglutamate => glutamate (M00045)
